A KEGG organism pathway
Organism: Providencia manganoxydans (Prokaryotes > Bacteria > Enterobacteria > Providencia)
The steps and any description are KEGG's general ones. This genome's genes are matched to them by orthology.
Only part of this genome's gene assignments is listed here.

## Genes
secA (JI723_06365): preprotein translocase subunit SecA [K03070; EC 7.4.2.8]
secB (JI723_19475): preprotein translocase subunit SecB [K03071]
secD (JI723_03845): preprotein translocase subunit SecD [K03072]
secE (JI723_02060): preprotein translocase subunit SecE [K03073]
secF (JI723_03850): preprotein translocase subunit SecF [K03074]
secG (JI723_18125): preprotein translocase subunit SecG [K03075]
secY (JI723_18940): preprotein translocase subunit SecY [K03076]
ffh (JI723_04855): signal recognition particle subunit SRP54 [K03106; EC 3.6.5.4]
ftsY (JI723_16870): fused signal recognition particle receptor [K03110]
tatA (JI723_03100): sec-independent protein translocase protein TatA [K03116]
tatB (JI723_03105): sec-independent protein translocase protein TatB [K03117]
tatC (JI723_03110): sec-independent protein translocase protein TatC [K03118]
yajC (JI723_03840): preprotein translocase subunit YajC [K03210]
yidC (JI723_19815): YidC/Oxa1 family membrane protein insertase [K03217]
tssM (JI723_01240): type VI secretion system protein ImpL [K11891]
icmH (JI723_01215): type VI secretion system protein ImpK [K11892]
tssI (JI723_01255): type VI secretion system secreted protein VgrG [K11904]
tssI (JI723_11060): type VI secretion system secreted protein VgrG [K11904]
tssI (JI723_12990): type VI secretion system secreted protein VgrG [K11904]
tssJ (JI723_01205): type VI secretion system protein VasD [K11906]
tssH (JI723_01220): type VI secretion system protein VasG [K11907]
tolC (JI723_01885): outer membrane protein [K12340]
tolC (JI723_16070): outer membrane protein [K12340]
secM (JI723_06360): secretion monitor [K13301]

The pathway described above: Bacterial secretion system - Providencia manganoxydans
KEGG pathway pmag03070
Class: Environmental Information Processing > Membrane transport

Gram-negative bacteria secrete a wide range of proteins whose functions include biogenesis of organelles, such as pilli and flagella, nutrient acquisition, virulence, and efflux of drugs and other toxins. Six distinct secretion systems have been shown to mediate protein export through the inner and outer membranes of Gram-negative bacteria. These pathways are highly conserved throughout the Gram-negative bacterial species. In Gram-positive bacteria, secreted proteins are commonly translocated across the single membrane by the Sec pathway or the two-arginine (Tat) pathway.
